Cellular respiration > oxidative phosphorylation > NADH dehydrogenase complex > module N (electron input) > component NQO1
Zoysia japonica ssp. nagirizaki, MapMan bin assignment (PLAZA 5.0)

Identifier: 2.4.1.1.1
Parent bin: Cellular respiration > oxidative phosphorylation > NADH dehydrogenase complex > module N (electron input)

Genes assigned to this bin (1):
- Zjn_sc00044.1.g03590.1.sm.mkhc
